Isopentenyl diphosphate biosynthesis via mevalonate pathway in Diacronema lutheri

Class: Isoprenoid biosynthesis. Proteins placed by automatic annotation (unreviewed entries).

Sub-pathway: isopentenyl diphosphate from (R)-mevalonate
Step 1 of 3: mevalonate kinase (EC 2.7.1.36). Genes: KFE25_006668 (A0A8J6CDZ3)
  (R)-mevalonate + ATP = (R)-5-phosphomevalonate + ADP + H(+) [RHEA:17065]
